Protoporphyrin-IX biosynthesis in Xylophilus ampelinus

Class: Porphyrin-containing compound metabolism. Proteins placed by automatic annotation (unreviewed entries).

Sub-pathway: 5-aminolevulinate from L-glutamyl-tRNA(Glu)
Step 1 of 2: glutamyl-tRNA reductase (EC 1.2.1.70). Genes: hemA (DFQ15_10322, A0A318SJF8)
  (S)-4-amino-5-oxopentanoate + tRNA(Glu) + NADP(+) = L-glutamyl-tRNA(Glu) + NADPH + H(+) [RHEA:12344]
Step 2 of 2: glutamate-1-semialdehyde 2,1-aminomutase (EC 5.4.3.8). Genes: hemL (DFQ15_12523, A0A318SHP9)
  (S)-4-amino-5-oxopentanoate = 5-aminolevulinate [RHEA:14265]

Sub-pathway: coproporphyrinogen-III from 5-aminolevulinate
Step 1 of 4: porphobilinogen synthase (EC 4.2.1.24). Genes: DFQ15_11488 (A0A318SXC2)
  2 5-aminolevulinate = porphobilinogen + 2 H2O + H(+) [RHEA:24064]
Step 2 of 4: hydroxymethylbilane synthase (EC 2.5.1.61). Genes: hemC (DFQ15_102230, A0A318SKT3)
  4 porphobilinogen + H2O = hydroxymethylbilane + 4 NH4(+) [RHEA:13185]
Step 4 of 4: uroporphyrinogen decarboxylase (EC 4.1.1.37). Genes: hemE (DFQ15_11317, A0A318SSN3)
  uroporphyrinogen III + 4 H(+) = coproporphyrinogen III + 4 CO2 [RHEA:19865]

Sub-pathway: protoporphyrinogen-IX from coproporphyrinogen-III (O2 route)
Step 1 of 1: coproporphyrinogen oxidase (EC 1.3.3.3). Genes: hemF (DFQ15_101107, A0A318SXP2)
  coproporphyrinogen III + O2 + 2 H(+) = protoporphyrinogen IX + 2 CO2 + 2 H2O [RHEA:18257]

Sub-pathway: protoporphyrin-IX from protoporphyrinogen-IX
Step 1 of 1. Genes: DFQ15_11489 (A0A318SK09)
  protoporphyrinogen IX + 3 A = protoporphyrin IX + 3 AH2 [RHEA:62000]
